Organism: Mucilaginibacter gracilis. Proteins placed by automatic annotation (unreviewed entries).

Sub-pathway: heme O from protoheme
Step 1 of 1: heme o synthase (EC 2.5.1.141). Genes: ctaB (BDD43_1575, A0A495IZA4)
  heme b + (2E,6E)-farnesyl diphosphate + H2O = Fe(II)-heme o + diphosphate [RHEA:28070]

Pathway: heme O biosynthesis (porphyrin-containing compound metabolism) in Mucilaginibacter gracilis.
